# Benzoate degradation - Yersinia alsatica
KEGG pathway yas00362
Organism: Yersinia alsatica (Prokaryotes > Bacteria > Enterobacteria > Yersinia)
Projected from a reference pathway through KEGG orthologs, so not all of it need apply to this organism.
Class: Metabolism > Xenobiotics biodegradation and metabolism

Reactions
- Cyclohexane-1-carboxylate => trans-4-Hydroxycyclohexanecarboxylate. Cyclohexane-1-carboxylate + 2 Reduced ferredoxin + Oxygen + 2 H+ <=> trans-4-Hydroxycyclohexanecarboxylate + 2 Oxidized ferredoxin + H2O (R13327, EC 1.14.15.40). Catalysed by ferredoxin, 2Fe-2S: fdx (N0H69_08770).
- 2-Hydroxymuconate <=> gamma-Oxalocrotonate (R03966, EC 5.3.2.6). Catalysed by 4-oxalocrotonate tautomerase: N0H69_00575.
- 3-Oxoadipyl-CoA => Succinyl-CoA + Acetyl-CoA. Succinyl-CoA + Acetyl-CoA <=> CoA + 3-Oxoadipyl-CoA (R00829, EC 2.3.1.16). Catalysed by acetyl-CoA acyltransferase: fadI (N0H69_09895), fadA (N0H69_20575).
- 3-Carboxy-cis,cis-muconate => 2-Carboxy-2,5-dihydro-5-oxofuran-2-acetate. 2-Carboxy-2,5-dihydro-5-oxofuran-2-acetate <=> 3-Carboxy-cis,cis-muconate (R03307, EC 5.5.1.2). Catalysed by 3-carboxy-cis,cis-muconate cycloisomerase: N0H69_11665.
- 2-Carboxy-2,5-dihydro-5-oxofuran-2-acetate <=> 2-Oxo-2,3-dihydrofuran-5-acetate. 2-Carboxy-2,5-dihydro-5-oxofuran-2-acetate <=> 2-Oxo-2,3-dihydrofuran-5-acetate + CO2 (R03470, EC 4.1.1.44). Catalysed by 4-carboxymuconolactone decarboxylase: N0H69_01775, N0H69_05575.
- 3-Hydroxypimeloyl-CoA => 3-Oxopimeloyl-CoA. 3-Hydroxypimeloyl-CoA + NAD+ <=> 3-Oxopimeloyl-CoA + NADH + H+ (R05305, EC 1.1.1.35). Catalysed by 3-hydroxyacyl-CoA dehydrogenase / enoyl-CoA hydratase / 3-hydroxybutyryl-CoA epimerase: fadJ (N0H69_09900); 3-hydroxyacyl-CoA dehydrogenase / enoyl-CoA hydratase / 3-hydroxybutyryl-CoA epimerase / enoyl-CoA isomerase: fadB (N0H69_20570).
- 3-Oxopimeloyl-CoA => Glutaryl-CoA. 3-Oxopimeloyl-CoA + CoA <=> Glutaryl-CoA + Acetyl-CoA (R05586, EC 2.3.1.16). Catalysed by acetyl-CoA acyltransferase: fadI, fadA.
- Crotonoyl-CoA => (S)-3-Hydroxybutanoyl-CoA. (S)-3-Hydroxybutanoyl-CoA <=> Crotonoyl-CoA + H2O (R03026, EC 4.2.1.17). Catalysed by 3-hydroxyacyl-CoA dehydrogenase / enoyl-CoA hydratase / 3-hydroxybutyryl-CoA epimerase: fadJ; 3-hydroxyacyl-CoA dehydrogenase / enoyl-CoA hydratase / 3-hydroxybutyryl-CoA epimerase / enoyl-CoA isomerase: fadB.
- Acetoacetyl-CoA => Acetyl-CoA. 2 Acetyl-CoA <=> CoA + Acetoacetyl-CoA (R00238, EC 2.3.1.16). Catalysed by acetyl-CoA acyltransferase: fadI, fadA.
